MapMan bin: RNA biosynthesis > transcriptional regulation > transcriptional repression > PPD-KIX repressor complex
Species: Chenopodium quinoa
Database: MapMan bin assignment (MapMan store resource 546)
Identifier: 15.5.51.7
Parent bin: RNA biosynthesis > transcriptional regulation > transcriptional repression
Child terms with annotated genes: RNA biosynthesis > transcriptional regulation > transcriptional repression > PPD-KIX repressor complex > component PEAPOD (2); RNA biosynthesis > transcriptional regulation > transcriptional repression > PPD-KIX repressor complex > component KIX (4)

RNA biosynthesis > transcriptional regulation > transcriptional repression > PPD-KIX repressor complex > component PEAPOD (2):
aur62024080-ra, aur62034685-ra

RNA biosynthesis > transcriptional regulation > transcriptional repression > PPD-KIX repressor complex > component KIX (4):
aur62011156-ra aur62012399-ra aur62013331-ra aur62031506-ra
